Fatty acids biosynthesis in Candidatus Bipolaricaulis anaerobius

Genome GCF_900465355.1 (Other_Bacteria); 5 of 15 orthologous groups present.

- FabH, 3-oxoacyl-[acyl-carrier-protein] synthase III (COG0332; EC 2.3.1.41;EC 2.3.1.180): BARAN1_RS05265 (WP_162297755.1, 325 aa)
  a fatty acyl-[ACP] + malonyl-[ACP] + H(+) = a 3-oxoacyl-[ACP] + holo-[ACP] + CO2; malonyl-[ACP] + acetyl-CoA + H(+) = 3-oxobutanoyl-[ACP] + CO2 + CoA
- FabG, 3-oxoacyl-[acyl-carrier-protein] reductase (COG1028; EC 1.1.1.100): BARAN1_RS01360 (WP_122030547.1, 270 aa), BARAN1_RS02040 (WP_122030669.1, 245 aa), BARAN1_RS02240 (WP_122031754.1, 124 aa), BARAN1_RS05270 (WP_122031513.1, 245 aa), BARAN1_RS05280 (WP_157959499.1, 248 aa)
  a (3R)-hydroxyacyl-[ACP] + NADP(+) = a 3-oxoacyl-[ACP] + NADPH + H(+)
- PaaJ, Acetyl-CoA acetyltransferase (COG0183; EC 2.3.1.9): BARAN1_RS05255 (WP_231944248.1, 395 aa)
  2 acetyl-CoA = acetoacetyl-CoA + CoA
- CaiD, Enoyl-CoA hydratase/carnithine racemase (COG1024; EC 4.2.1.17;EC 4.2.1.149): BARAN1_RS05285 (WP_157959500.1, 274 aa)
  (1) a 4-saturated-(3S)-3-hydroxyacyl-CoA = a (3E)-enoyl-CoA + H2O. (2) a (3S)-3-hydroxyacyl-CoA = a (2E)-enoyl-CoA + H2O; (R)-carnitinyl-CoA = crotonobetainyl-CoA + H2O
- AcpP, Acyl carrier protein (COG0236): BARAN1_RS01920 (WP_122030648.1, 86 aa)
Not found in this genome: AccA (COG0825), AccB (COG0511), AccC (COG0439), AccD (COG0777), FabD (COG0331), FabA (COG0764), FabI (COG0623), FabB (COG0304), FadB (COG1250), CaiA (COG1960)
